# RNA biosynthesis > RNA polymerase III-dependent transcription > TFIIIc transcription factor complex > component TFC4/Tau131

Organism: Aegilops tauschii
Source: MapMan bin assignment (PLAZA 5.0)

Genes assigned to this bin (1):
- AET5Gv20894400

Identifier: 15.4.4.4
Parent bin: RNA biosynthesis > RNA polymerase III-dependent transcription > TFIIIc transcription factor complex
